LOC106313782 targets (part 1 of 3)
Brassica oleracea, PlantRegMap

Genes with the motif in their promoter (4102):
atp6, LOC106292165, LOC106292167, LOC106292181, LOC106292189, LOC106292190, LOC106292196, LOC106292212, LOC106292235, LOC106292239, LOC106292258, LOC106292307, LOC106292338, LOC106292339, LOC106292347, LOC106292369, LOC106292374, LOC106292376, LOC106292388, LOC106292399, LOC106292404, LOC106292411, LOC106292433, LOC106292443, LOC106292444,
LOC106292456, LOC106292462, LOC106292466, LOC106292473, LOC106292481, LOC106292499, LOC106292510, LOC106292528, LOC106292538, LOC106292543, LOC106292554, LOC106292564, LOC106292566, LOC106292573, LOC106292591, LOC106292593, LOC106292596, LOC106292629, LOC106292645, LOC106292647, LOC106292648, LOC106292663, LOC106292664, LOC106292698, LOC106292720,
LOC106292725, LOC106292737, LOC106292754, LOC106292756, LOC106292775, LOC106292781, LOC106292791, LOC106292804, LOC106292807, LOC106292819, LOC106292822, LOC106292838, LOC106292856, LOC106292863, LOC106292867, LOC106292885, LOC106292889, LOC106292898, LOC106292899, LOC106292924, LOC106292945, LOC106292950, LOC106292959, LOC106292964, LOC106292965,
LOC106292968, LOC106292990, LOC106293003, LOC106293015, LOC106293031, LOC106293032, LOC106293034, LOC106293043, LOC106293072, LOC106293076, LOC106293088, LOC106293091, LOC106293104, LOC106293105, LOC106293122, LOC106293128, LOC106293158, LOC106293168, LOC106293208, LOC106293249, LOC106293256, LOC106293267, LOC106293274, LOC106293286, LOC106293296,
LOC106293300, LOC106293308, LOC106293327, LOC106293368, LOC106293384, LOC106293396, LOC106293409, LOC106293410, LOC106293411, LOC106293414, LOC106293421, LOC106293451, LOC106293463, LOC106293478, LOC106293481, LOC106293488, LOC106293495, LOC106293522, LOC106293546, LOC106293573, LOC106293590, LOC106293598, LOC106293612, LOC106293624, LOC106293648,
LOC106293654, LOC106293659, LOC106293667, LOC106293704, LOC106293721, LOC106293725, LOC106293778, LOC106293780, LOC106293787, LOC106293793, LOC106293812, LOC106293833, LOC106293846, LOC106293857, LOC106293864, LOC106293870, LOC106293871, LOC106293891, LOC106293902, LOC106293917, LOC106293924, LOC106293938, LOC106293941, LOC106294001, LOC106294005,
LOC106294048, LOC106294053, LOC106294091, LOC106294098, LOC106294135, LOC106294136, LOC106294169, LOC106294175, LOC106294180, LOC106294211, LOC106294213, LOC106294235, LOC106294247, LOC106294250, LOC106294283, LOC106294298, LOC106294305, LOC106294317, LOC106294318, LOC106294334, LOC106294352, LOC106294366, LOC106294389, LOC106294401, LOC106294402,
LOC106294425, LOC106294428, LOC106294429, LOC106294432, LOC106294437, LOC106294447, LOC106294454, LOC106294463, LOC106294464, LOC106294472, LOC106294483, LOC106294515, LOC106294520, LOC106294538, LOC106294543, LOC106294544, LOC106294566, LOC106294570, LOC106294577, LOC106294587, LOC106294592, LOC106294593, LOC106294609, LOC106294617, LOC106294620,
LOC106294637, LOC106294657, LOC106294671, LOC106294679, LOC106294691, LOC106294694, LOC106294698, LOC106294702, LOC106294703, LOC106294741, LOC106294753, LOC106294755, LOC106294762, LOC106294765, LOC106294768, LOC106294776, LOC106294780, LOC106294782, LOC106294784, LOC106294789, LOC106294798, LOC106294853, LOC106294870, LOC106294927, LOC106294928,
LOC106294941, LOC106294945, LOC106294947, LOC106294957, LOC106294958, LOC106294959, LOC106294966, LOC106294970, LOC106294980, LOC106294982, LOC106294987, LOC106294993, LOC106295007, LOC106295016, LOC106295041, LOC106295056, LOC106295058, LOC106295059, LOC106295072, LOC106295085, LOC106295086, LOC106295106, LOC106295123, LOC106295128, LOC106295131,
LOC106295138, LOC106295144, LOC106295147, LOC106295159, LOC106295160, LOC106295172, LOC106295176, LOC106295181, LOC106295195, LOC106295197, LOC106295211, LOC106295212, LOC106295218, LOC106295224, LOC106295234, LOC106295244, LOC106295262, LOC106295269, LOC106295277, LOC106295298, LOC106295327, LOC106295329, LOC106295356, LOC106295357, LOC106295374,
LOC106295381, LOC106295382, LOC106295387, LOC106295391, LOC106295433, LOC106295441, LOC106295464, LOC106295470, LOC106295493, LOC106295494, LOC106295497, LOC106295510, LOC106295513, LOC106295520, LOC106295553, LOC106295557, LOC106295593, LOC106295611, LOC106295617, LOC106295622, LOC106295632, LOC106295634, LOC106295655, LOC106295663, LOC106295665,
LOC106295671, LOC106295688, LOC106295699, LOC106295708, LOC106295709, LOC106295717, LOC106295725, LOC106295729, LOC106295743, LOC106295744, LOC106295763, LOC106295765, LOC106295788, LOC106295791, LOC106295849, LOC106295854, LOC106295857, LOC106295870, LOC106295871, LOC106295880, LOC106295884, LOC106295905, LOC106295912, LOC106295918, LOC106295929,
LOC106295971, LOC106295980, LOC106295990, LOC106295994, LOC106296001, LOC106296015, LOC106296038, LOC106296044, LOC106296053, LOC106296058, LOC106296069, LOC106296071, LOC106296077, LOC106296102, LOC106296106, LOC106296178, LOC106296229, LOC106296232, LOC106296235, LOC106296241, LOC106296252, LOC106296268, LOC106296286, LOC106296315, LOC106296318,
LOC106296324, LOC106296339, LOC106296344, LOC106296355, LOC106296357, LOC106296368, LOC106296371, LOC106296399, LOC106296404, LOC106296412, LOC106296415, LOC106296427, LOC106296434, LOC106296443, LOC106296452, LOC106296463, LOC106296472, LOC106296489, LOC106296491, LOC106296493, LOC106296508, LOC106296528, LOC106296534, LOC106296537, LOC106296540,
LOC106296542, LOC106296547, LOC106296548, LOC106296552, LOC106296556, LOC106296559, LOC106296562, LOC106296580, LOC106296588, LOC106296602, LOC106296614, LOC106296624, LOC106296631, LOC106296633, LOC106296662, LOC106296663, LOC106296664, LOC106296671, LOC106296682, LOC106296688, LOC106296691, LOC106296708, LOC106296722, LOC106296725, LOC106296729,
LOC106296775, LOC106296787, LOC106296831, LOC106296843, LOC106296856, LOC106296881, LOC106296901, LOC106296902, LOC106296931, LOC106296932, LOC106296934, LOC106296940, LOC106296961, LOC106296970, LOC106296985, LOC106297002, LOC106297003, LOC106297010, LOC106297012, LOC106297027, LOC106297036, LOC106297044, LOC106297083, LOC106297111, LOC106297130,
LOC106297133, LOC106297152, LOC106297168, LOC106297169, LOC106297218, LOC106297219, LOC106297254, LOC106297297, LOC106297315, LOC106297331, LOC106297333, LOC106297349, LOC106297351, LOC106297354, LOC106297356, LOC106297411, LOC106297450, LOC106297451, LOC106297465, LOC106297474, LOC106297476, LOC106297515, LOC106297542, LOC106297545, LOC106297547,
LOC106297555, LOC106297575, LOC106297589, LOC106297604, LOC106297608, LOC106297646, LOC106297653, LOC106297677, LOC106297682, LOC106297686, LOC106297696, LOC106297702, LOC106297707, LOC106297710, LOC106297716, LOC106297717, LOC106297753, LOC106297766, LOC106297767, LOC106297772, LOC106297779, LOC106297780, LOC106297785, LOC106297792, LOC106297827,
LOC106297854, LOC106297863, LOC106297864, LOC106297867, LOC106297872, LOC106297879, LOC106297892, LOC106297898, LOC106297903, LOC106297908, LOC106297911, LOC106297928, LOC106297936, LOC106297957, LOC106297980, LOC106297987, LOC106298026, LOC106298045, LOC106298053, LOC106298056, LOC106298071, LOC106298085, LOC106298099, LOC106298118, LOC106298145,
LOC106298151, LOC106298161, LOC106298178, LOC106298187, LOC106298188, LOC106298194, LOC106298204, LOC106298206, LOC106298245, LOC106298271, LOC106298286, LOC106298291, LOC106298298, LOC106298330, LOC106298352, LOC106298356, LOC106298359, LOC106298361, LOC106298372, LOC106298384, LOC106298407, LOC106298455, LOC106298459, LOC106298469, LOC106298477,
LOC106298502, LOC106298530, LOC106298537, LOC106298551, LOC106298552, LOC106298553, LOC106298557, LOC106298563, LOC106298566, LOC106298573, LOC106298585, LOC106298587, LOC106298591, LOC106298618, LOC106298633, LOC106298644, LOC106298645, LOC106298665, LOC106298674, LOC106298681, LOC106298695, LOC106298718, LOC106298725, LOC106298730, LOC106298745,
LOC106298751, LOC106298765, LOC106298773, LOC106298774, LOC106298797, LOC106298831, LOC106298841, LOC106298842, LOC106298843, LOC106298849, LOC106298855, LOC106298856, LOC106298859, LOC106298879, LOC106298942, LOC106298967, LOC106299001, LOC106299031, LOC106299042, LOC106299046, LOC106299047, LOC106299055, LOC106299065, LOC106299081, LOC106299111,
LOC106299114, LOC106299116, LOC106299135, LOC106299136, LOC106299163, LOC106299166, LOC106299175, LOC106299178, LOC106299181, LOC106299217, LOC106299253, LOC106299267, LOC106299301, LOC106299318, LOC106299321, LOC106299329, LOC106299357, LOC106299360, LOC106299363, LOC106299367, LOC106299390, LOC106299395, LOC106299415, LOC106299417, LOC106299452,
LOC106299458, LOC106299467, LOC106299479, LOC106299493, LOC106299500, LOC106299506, LOC106299530, LOC106299572, LOC106299577, LOC106299638, LOC106299643, LOC106299653, LOC106299666, LOC106299685, LOC106299691, LOC106299702, LOC106299712, LOC106299739, LOC106299740, LOC106299758, LOC106299770, LOC106299777, LOC106299784, LOC106299811, LOC106299821,
LOC106299848, LOC106299884, LOC106299887, LOC106299905, LOC106299916, LOC106299917, LOC106299922, LOC106299938, LOC106299952, LOC106299957, LOC106299968, LOC106299978, LOC106299980, LOC106299994, LOC106300014, LOC106300023, LOC106300034, LOC106300036, LOC106300044, LOC106300063, LOC106300080, LOC106300089, LOC106300096, LOC106300099, LOC106300113,
LOC106300117, LOC106300133, LOC106300164, LOC106300165, LOC106300185, LOC106300187, LOC106300201, LOC106300204, LOC106300216, LOC106300217, LOC106300224, LOC106300230, LOC106300239, LOC106300241, LOC106300277, LOC106300278, LOC106300303, LOC106300304, LOC106300307, LOC106300319, LOC106300320, LOC106300326, LOC106300338, LOC106300361, LOC106300377,
LOC106300379, LOC106300384, LOC106300386, LOC106300387, LOC106300444, LOC106300448, LOC106300450, LOC106300453, LOC106300454, LOC106300455, LOC106300457, LOC106300465, LOC106300481, LOC106300497, LOC106300506, LOC106300507, LOC106300511, LOC106300525, LOC106300526, LOC106300540, LOC106300544, LOC106300554, LOC106300561, LOC106300570, LOC106300580,
LOC106300586, LOC106300593, LOC106300609, LOC106300624, LOC106300676, LOC106300684, LOC106300709, LOC106300724, LOC106300739, LOC106300740, LOC106300749, LOC106300759, LOC106300761, LOC106300783, LOC106300814, LOC106300838, LOC106300882, LOC106300904, LOC106300908, LOC106300929, LOC106300930, LOC106300942, LOC106300947, LOC106300951, LOC106300953,
LOC106300957, LOC106300966, LOC106300979, LOC106300980, LOC106301002, LOC106301056, LOC106301063, LOC106301143, LOC106301149, LOC106301161, LOC106301166, LOC106301196, LOC106301216, LOC106301225, LOC106301230, LOC106301231, LOC106301239, LOC106301251, LOC106301253, LOC106301281, LOC106301308, LOC106301319, LOC106301331, LOC106301334, LOC106301344,
LOC106301349, LOC106301365, LOC106301374, LOC106301418, LOC106301425, LOC106301430, LOC106301433, LOC106301453, LOC106301467, LOC106301468, LOC106301530, LOC106301538, LOC106301539, LOC106301565, LOC106301568, LOC106301572, LOC106301583, LOC106301589, LOC106301591, LOC106301601, LOC106301602, LOC106301609, LOC106301613, LOC106301619, LOC106301623,
LOC106301624, LOC106301631, LOC106301642, LOC106301656, LOC106301663, LOC106301695, LOC106301711, LOC106301790, LOC106301840, LOC106301845, LOC106301873, LOC106301876, LOC106301894, LOC106301903, LOC106301912, LOC106301914, LOC106301916, LOC106301945, LOC106301961, LOC106301978, LOC106301987, LOC106301991, LOC106302011, LOC106302016, LOC106302029,
LOC106302030, LOC106302063, LOC106302083, LOC106302084, LOC106302098, LOC106302099, LOC106302101, LOC106302107, LOC106302110, LOC106302117, LOC106302118, LOC106302130, LOC106302140, LOC106302157, LOC106302227, LOC106302232, LOC106302239, LOC106302240, LOC106302287, LOC106302289, LOC106302292, LOC106302304, LOC106302306, LOC106302308, LOC106302314,
LOC106302317, LOC106302318, LOC106302327, LOC106302337, LOC106302367, LOC106302378, LOC106302393, LOC106302397, LOC106302398, LOC106302403, LOC106302412, LOC106302421, LOC106302431, LOC106302437, LOC106302447, LOC106302456, LOC106302460, LOC106302465, LOC106302488, LOC106302494, LOC106302525, LOC106302533, LOC106302538, LOC106302554, LOC106302561,
LOC106302590, LOC106302604, LOC106302634, LOC106302646, LOC106302658, LOC106302677, LOC106302678, LOC106302689, LOC106302720, LOC106302726, LOC106302727, LOC106302743, LOC106302748, LOC106302809, LOC106302814, LOC106302819, LOC106302822, LOC106302826, LOC106302834, LOC106302857, LOC106302878, LOC106302926, LOC106302931, LOC106302932, LOC106302941,
LOC106302946, LOC106302949, LOC106302961, LOC106302971, LOC106302979, LOC106302991, LOC106302997, LOC106302998, LOC106303007, LOC106303037, LOC106303041, LOC106303056, LOC106303058, LOC106303059, LOC106303060, LOC106303077, LOC106303093, LOC106303094, LOC106303095, LOC106303103, LOC106303124, LOC106303125, LOC106303137, LOC106303148, LOC106303191,
LOC106303207, LOC106303210, LOC106303220, LOC106303222, LOC106303229, LOC106303233, LOC106303236, LOC106303240, LOC106303247, LOC106303258, LOC106303261, LOC106303288, LOC106303302, LOC106303312, LOC106303325, LOC106303326, LOC106303344, LOC106303385, LOC106303423, LOC106303428, LOC106303465, LOC106303467, LOC106303473, LOC106303480, LOC106303486,
LOC106303506, LOC106303512, LOC106303525, LOC106303562, LOC106303565, LOC106303574, LOC106303592, LOC106303604, LOC106303611, LOC106303636, LOC106303637, LOC106303644, LOC106303677, LOC106303696, LOC106303698, LOC106303699, LOC106303700, LOC106303705, LOC106303728, LOC106303730, LOC106303748, LOC106303774, LOC106303776, LOC106303783, LOC106303814,
LOC106303826, LOC106303834, LOC106303836, LOC106303862, LOC106303863, LOC106303866, LOC106303872, LOC106303875, LOC106303878, LOC106303898, LOC106303905, LOC106303906, LOC106303911, LOC106303912, LOC106303921, LOC106303929, LOC106303930, LOC106303968, LOC106303984, LOC106304032, LOC106304035, LOC106304060, LOC106304077, LOC106304079, LOC106304089,
LOC106304114, LOC106304122, LOC106304143, LOC106304148, LOC106304150, LOC106304151, LOC106304167, LOC106304181, LOC106304182, LOC106304183, LOC106304186, LOC106304188, LOC106304190, LOC106304220, LOC106304250, LOC106304258, LOC106304266, LOC106304271, LOC106304345, LOC106304386, LOC106304403, LOC106304408, LOC106304433, LOC106304449, LOC106304495,
LOC106304543, LOC106304562, LOC106304583, LOC106304585, LOC106304601, LOC106304615, LOC106304633, LOC106304692, LOC106304708, LOC106304739, LOC106304775, LOC106304793, LOC106304824, LOC106304854, LOC106304861, LOC106304909, LOC106304915, LOC106304943, LOC106304957, LOC106304961, LOC106304970, LOC106305006, LOC106305011, LOC106305029, LOC106305068,
LOC106305081, LOC106305082, LOC106305117, LOC106305126, LOC106305137, LOC106305142, LOC106305156, LOC106305161, LOC106305172, LOC106305195, LOC106305211, LOC106305232, LOC106305311, LOC106305314, LOC106305328, LOC106305329, LOC106305341, LOC106305344, LOC106305359, LOC106305364, LOC106305365, LOC106305373, LOC106305385, LOC106305397, LOC106305400,
LOC106305424, LOC106305425, LOC106305535, LOC106305540, LOC106305549, LOC106305554, LOC106305559, LOC106305597, LOC106305624, LOC106305626, LOC106305633, LOC106305641, LOC106305643, LOC106305669, LOC106305670, LOC106305677, LOC106305695, LOC106305729, LOC106305731, LOC106305733, LOC106305735, LOC106305739, LOC106305740, LOC106305756, LOC106305769,
LOC106305771, LOC106305773, LOC106305786, LOC106305787, LOC106305790, LOC106305796, LOC106305798, LOC106305806, LOC106305866, LOC106305874, LOC106305884, LOC106305898, LOC106305901, LOC106305902, LOC106305915, LOC106305927, LOC106305930, LOC106305934, LOC106305941, LOC106305963, LOC106305977, LOC106305994, LOC106306013, LOC106306050, LOC106306064,
LOC106306097, LOC106306101, LOC106306143, LOC106306149, LOC106306170, LOC106306187, LOC106306194, LOC106306206, LOC106306208, LOC106306213, LOC106306214, LOC106306215, LOC106306216, LOC106306232, LOC106306249, LOC106306279, LOC106306288, LOC106306321, LOC106306326, LOC106306339, LOC106306364, LOC106306371, LOC106306389, LOC106306425, LOC106306455,
LOC106306458, LOC106306476, LOC106306485, LOC106306493, LOC106306534, LOC106306541, LOC106306548, LOC106306559, LOC106306567, LOC106306584, LOC106306585, LOC106306588, LOC106306590, LOC106306595, LOC106306605, LOC106306608, LOC106306626, LOC106306629, LOC106306658, LOC106306673, LOC106306697, LOC106306703, LOC106306705, LOC106306720, LOC106306728,
LOC106306730, LOC106306735, LOC106306785, LOC106306789, LOC106306793, LOC106306808, LOC106306854, LOC106306867, LOC106306876, LOC106306929, LOC106306951, LOC106306953, LOC106306955, LOC106306978, LOC106306997, LOC106307010, LOC106307016, LOC106307035, LOC106307039, LOC106307042, LOC106307062, LOC106307078, LOC106307083, LOC106307085, LOC106307095,
LOC106307140, LOC106307159, LOC106307166, LOC106307176, LOC106307177, LOC106307191, LOC106307215, LOC106307218, LOC106307222, LOC106307277, LOC106307282, LOC106307298, LOC106307302, LOC106307306, LOC106307312, LOC106307318, LOC106307335, LOC106307410, LOC106307433, LOC106307459, LOC106307463, LOC106307468, LOC106307490, LOC106307491, LOC106307503,
LOC106307505, LOC106307525, LOC106307554, LOC106307558, LOC106307579, LOC106307588, LOC106307592, LOC106307604, LOC106307612, LOC106307619, LOC106307635, LOC106307643, LOC106307653, LOC106307671, LOC106307688, LOC106307696, LOC106307713, LOC106307714, LOC106307732, LOC106307735, LOC106307751, LOC106307752, LOC106307756, LOC106307759, LOC106307763,
LOC106307774, LOC106307783, LOC106307790, LOC106307832, LOC106307835, LOC106307847, LOC106307865, LOC106307871, LOC106307903, LOC106307906, LOC106307907, LOC106307913, LOC106307915, LOC106307945, LOC106307946, LOC106307948, LOC106307950, LOC106307957, LOC106307971, LOC106307993, LOC106307995, LOC106308011, LOC106308015, LOC106308025, LOC106308046,
LOC106308077, LOC106308082, LOC106308083, LOC106308091, LOC106308108, LOC106308110, LOC106308114, LOC106308122, LOC106308143, LOC106308148, LOC106308313, LOC106308320, LOC106308325, LOC106308346, LOC106308348, LOC106308349, LOC106308369, LOC106308414, LOC106308417, LOC106308420, LOC106308423, LOC106308424, LOC106308427, LOC106308459, LOC106308480,
LOC106308495, LOC106308510, LOC106308513, LOC106308517, LOC106308527, LOC106308541, LOC106308548, LOC106308554, LOC106308572, LOC106308596, LOC106308618, LOC106308619, LOC106308629, LOC106308634, LOC106308640, LOC106308647, LOC106308663, LOC106308689, LOC106308692, LOC106308698, LOC106308701, LOC106308708, LOC106308709, LOC106308726, LOC106308728,
LOC106308733, LOC106308739, LOC106308753, LOC106308766, LOC106308767, LOC106308777, LOC106308784, LOC106308807, LOC106308808, LOC106308827, LOC106308856, LOC106308889, LOC106308896, LOC106308911, LOC106308988, LOC106309000, LOC106309003, LOC106309014, LOC106309015, LOC106309039, LOC106309090, LOC106309116, LOC106309120, LOC106309142, LOC106309187,
LOC106309195, LOC106309229, LOC106309233, LOC106309239, LOC106309244, LOC106309253, LOC106309284, LOC106309293, LOC106309311, LOC106309312, LOC106309344, LOC106309370, LOC106309406, LOC106309416, LOC106309431, LOC106309434, LOC106309466, LOC106309476, LOC106309484, LOC106309487, LOC106309488, LOC106309491, LOC106309496, LOC106309521, LOC106309540,
LOC106309544, LOC106309546, LOC106309563, LOC106309577, LOC106309592, LOC106309593, LOC106309627, LOC106309635, LOC106309639, LOC106309644, LOC106309658, LOC106309659, LOC106309667, LOC106309669, LOC106309671, LOC106309674, LOC106309707, LOC106309734, LOC106309735, LOC106309746, LOC106309750, LOC106309766, LOC106309783, LOC106309792, LOC106309802
